# Protein homeostasis > ubiquitin-proteasome system > ubiquitin-fold protein conjugation > Cullin-based ubiquitylation complexes > CUL4-DDB1 E3 ubiquitin ligase complexes > substrate adaptor activities > COP1-SPA substrate adaptor subcomplex

Organism: Oryza sativa Japonica Group
Source: MapMan bin assignment (MapMan store resource 541)

Protein homeostasis > ubiquitin-proteasome system > ubiquitin-fold protein conjugation > Cullin-based ubiquitylation complexes > CUL4-DDB1 E3 ubiquitin ligase complexes > substrate adaptor activities > COP1-SPA substrate adaptor subcomplex > component COP1 (1):
- LOC4330868 (E3 ubiquitin-protein ligase COP1)

Protein homeostasis > ubiquitin-proteasome system > ubiquitin-fold protein conjugation > Cullin-based ubiquitylation complexes > CUL4-DDB1 E3 ubiquitin ligase complexes > substrate adaptor activities > COP1-SPA substrate adaptor subcomplex > regulator component SPA (1):
- LOC4339663 (protein SUPPRESSOR OF PHYA-105 1)

Identifier: 19.2.2.8.3.4.4
Parent bin: Protein homeostasis > ubiquitin-proteasome system > ubiquitin-fold protein conjugation > Cullin-based ubiquitylation complexes > CUL4-DDB1 E3 ubiquitin ligase complexes > substrate adaptor activities
Child terms with annotated genes: Protein homeostasis > ubiquitin-proteasome system > ubiquitin-fold protein conjugation > Cullin-based ubiquitylation complexes > CUL4-DDB1 E3 ubiquitin ligase complexes > substrate adaptor activities > COP1-SPA substrate adaptor subcomplex > component COP1 (1); Protein homeostasis > ubiquitin-proteasome system > ubiquitin-fold protein conjugation > Cullin-based ubiquitylation complexes > CUL4-DDB1 E3 ubiquitin ligase complexes > substrate adaptor activities > COP1-SPA substrate adaptor subcomplex > regulator component SPA (1)
